Ascorbate and aldarate metabolism in Prevotella nigrescens F0103
Subsystem of AGORA2 Prevotella nigrescens F0103, a genome-scale metabolic model of Prevotella nigrescens F0103, version 2.01. It holds 3 reactions and 6 genes.
Reactions are grouped by the subsystem they have in other AGORA2 strains.

1. 2-Dehydro-3-deoxy-L-arabinonate hydro-lyase (2DDPENTHL), EC 4.2.1.43
   2-Dehydro-3-deoxy-L-pentonate → 2,5-Dioxopentanoate + H2O  (cytoplasm)
   Genes: gmd or HMPREF0662_RS08485

2. galactarate dehydratase (GALCTD), EC 4.2.1.42
   D-Galactarate → 5-Dehydro-4-deoxy-D-glucarate + H2O  (cytoplasm)
   Genes: HMPREF0662_RS10505 or HMPREF0662_RS01765 or WP_004362227.1

3. L-Gulono-1,4-lactone lactonohydrolase (LGCN14LACH)
   L-gulono-1,4-lactone + H2O ⇌ L-gulonate + H+  (cytoplasm)
   Genes: pth

Genes: gmd, HMPREF0662_RS08485, HMPREF0662_RS10505, HMPREF0662_RS01765, WP_004362227.1, pth